# 1 > 2 > 1 > 2 > 2

Organism: Solanum tuberosum
Source: MapMan bin assignment (Mercator4 v7, UniTato)

Genes assigned to this bin (3):
- Soltu.DM.12G026310
- Soltu.DM.07G013010
- Soltu.DM.12G026300

Identifier: 1.2.1.2.2
Parent bin: Photosynthesis > calvin cycle > ribulose-1,5-bisphosphat carboxylase/oxygenase (RuBisCo) activity > RuBisCo assembly
